ADP-L-glycero-beta-D-manno-heptose biosynthesis in Helicobacter japonicus

Class: Nucleotide-sugar biosynthesis. Proteins placed by automatic annotation (unreviewed entries).

Sub-pathway: ADP-L-glycero-beta-D-manno-heptose from D-glycero-beta-D-manno-heptose 7-phosphate
Step 1 of 4: D-glycero-beta-D-manno-heptose-7-phosphate kinase (EC 2.7.1.167); D-glycero-beta-D-manno-heptose 1-phosphate adenylyltransferase (EC 2.7.7.70). Genes: rfaE1 (LS65_000270, A0A4U8TT55)
  D-glycero-beta-D-manno-heptose 7-phosphate + ATP = D-glycero-beta-D-manno-heptose 1,7-bisphosphate + ADP + H(+) [RHEA:27473]
  D-glycero-beta-D-manno-heptose 1-phosphate + ATP + H(+) = ADP-D-glycero-beta-D-manno-heptose + diphosphate [RHEA:27465]
